Pathway: Staurosporine biosynthesis - Aspergillus clavatus
KEGG pathway act00404
Organism: Aspergillus clavatus (Eukaryotes > Fungi > Ascomycetes > Eurotiomycetes)
Genes are placed on KEGG's reference pathway by orthology. The organism may not use every step.
Class: Metabolism > Biosynthesis of other secondary metabolites

Reactions
* Roquefortine D <=> Roquefortine C (R12440, EC 1.-.-.-). Catalysed by gliotoxin/aspirochlorine/mycotoxins biosynthesis cytochrome P450 monooxygenase: ACLA_066860.
* Histidyltryptophyldiketopiperazine <=> Dehydrohistidyltryptophyldiketopiperazine (R12438, EC 1.-.-.-). Catalysed by gliotoxin/aspirochlorine/mycotoxins biosynthesis cytochrome P450 monooxygenase: ACLA_066860.
